# GRMZM2G178603 targets

Organism: Zea mays
Source: PlantRegMap
Method: promoter scan with the factor's binding motif, no further support

Genes with the motif in their promoter (400):
GRMZM2G161335, GRMZM6G411492, AC212463.3_FG001, AC208915.3_FG010, GRMZM2G134976, GRMZM2G703543, GRMZM2G171365, GRMZM2G355233, GRMZM5G801352, GRMZM5G891373, GRMZM2G148831, GRMZM2G327655, GRMZM2G144020, GRMZM2G125649, GRMZM2G590450, GRMZM5G873286, GRMZM2G029478, GRMZM2G402672, GRMZM2G150521, GRMZM5G899414, GRMZM2G702379, GRMZM2G377641, GRMZM2G403076, GRMZM2G115825, GRMZM5G824920,
GRMZM2G119886, GRMZM2G057208, GRMZM2G165129, AC211669.4_FG003, AC206156.3_FG009, GRMZM2G469469, GRMZM2G321121, GRMZM2G138829, GRMZM2G177224, GRMZM2G039362, GRMZM2G081626, GRMZM2G431821, GRMZM2G032628, GRMZM2G048850, GRMZM2G155873, GRMZM2G142039, GRMZM2G454594, GRMZM6G840014, GRMZM2G101116, GRMZM2G301089, GRMZM2G361842, GRMZM2G436593, GRMZM2G408822, AC205173.3_FG001, GRMZM2G060726,
GRMZM2G420801, GRMZM2G012455, GRMZM2G178025, GRMZM2G330159, GRMZM2G165005, AC203989.4_FG001, GRMZM2G109299, GRMZM2G460371, GRMZM2G089050, GRMZM2G088501, GRMZM2G414826, GRMZM2G122073, GRMZM2G391833, GRMZM2G167347, GRMZM2G122053, GRMZM2G020409, GRMZM2G088361, GRMZM2G069082, GRMZM2G353276, GRMZM2G162284, GRMZM2G152000, GRMZM2G064603, GRMZM2G324248, GRMZM2G476921, AC190693.1_FG009,
GRMZM2G702968, GRMZM2G160046, GRMZM2G302563, GRMZM2G057466, GRMZM2G092599, GRMZM2G125095, GRMZM2G078218, GRMZM5G837251, GRMZM2G316136, GRMZM2G704440, GRMZM2G054481, AC234185.1_FG004, AC196018.3_FG003, GRMZM2G130046, GRMZM2G301805, GRMZM2G012413, GRMZM2G386856, GRMZM2G034157, GRMZM2G325208, GRMZM2G020196, GRMZM2G055826, GRMZM2G138398, GRMZM2G124436, AC199777.3_FG001, AC198743.3_FG008,
GRMZM2G108166, GRMZM2G095562, GRMZM2G031591, GRMZM5G837876, GRMZM2G077780, GRMZM2G159720, GRMZM2G049190, GRMZM2G700446, GRMZM5G813809, GRMZM2G140805, GRMZM2G703625, GRMZM2G015955, AC216067.3_FG002, AC214430.2_FG002, GRMZM2G168681, AC190757.3_FG001, GRMZM2G017671, AC214485.3_FG004, AC194705.3_FG004, GRMZM2G349243, GRMZM2G152599, GRMZM2G042198, GRMZM2G450920, GRMZM2G179885, GRMZM2G094077,
GRMZM2G097406, GRMZM2G494186, GRMZM2G456644, GRMZM2G132944, GRMZM2G058481, GRMZM2G401970, GRMZM2G138342, AC197124.3_FG002, GRMZM2G379348, GRMZM2G082564, GRMZM2G159369, GRMZM2G032350, GRMZM2G181251, GRMZM2G403003, GRMZM2G048092, GRMZM5G852776, GRMZM2G391487, GRMZM2G420910, GRMZM2G313253, GRMZM2G025048, AC206156.3_FG003, GRMZM2G053317, GRMZM2G476357, GRMZM2G152007, GRMZM2G497870,
GRMZM2G028758, GRMZM2G078368, GRMZM2G097135, GRMZM2G113325, GRMZM5G800033, GRMZM2G075796, GRMZM2G353729, GRMZM2G060079, GRMZM2G135320, GRMZM2G324378, GRMZM2G008764, GRMZM2G362764, GRMZM2G007953, GRMZM2G381822, GRMZM2G105466, GRMZM2G104876, GRMZM2G477829, GRMZM5G804783, GRMZM2G362848, GRMZM2G079298, GRMZM2G138382, GRMZM2G424553, GRMZM2G120619, GRMZM2G098397, GRMZM2G363801,
GRMZM2G015886, GRMZM2G067371, GRMZM5G850657, GRMZM5G872839, GRMZM2G375085, GRMZM2G438606, AC199961.4_FG004, GRMZM2G134878, AC187080.3_FG006, GRMZM2G178341, GRMZM2G151397, GRMZM2G052277, GRMZM2G133660, GRMZM2G107021, GRMZM2G149786, GRMZM2G091235, GRMZM5G869762, GRMZM2G141185, GRMZM2G459063, GRMZM2G147443, GRMZM2G099187, GRMZM2G162461, GRMZM2G159119, GRMZM2G009683, GRMZM5G806947,
GRMZM2G092459, GRMZM2G700158, GRMZM2G348563, GRMZM2G039906, GRMZM2G016370, GRMZM2G121514, GRMZM2G050286, GRMZM2G701752, GRMZM5G890081, AC183888.4_FG006, GRMZM2G029641, GRMZM2G094051, GRMZM2G312244, GRMZM2G330384, GRMZM2G328374, pht7, GRMZM2G151336, GRMZM2G402804, GRMZM2G386525, GRMZM2G094081, GRMZM2G304091, GRMZM5G845792, GRMZM2G333087, AC208201.3_FG001, GRMZM2G008923,
GRMZM2G421690, GRMZM2G145974, GRMZM2G353195, GRMZM2G040145, GRMZM5G818431, AC186656.4_FG012, GRMZM2G132090, GRMZM2G137546, GRMZM2G092493, GRMZM2G039848, AC234528.1_FG001, GRMZM2G406099, GRMZM5G842645, GRMZM2G053514, GRMZM2G121543, GRMZM2G701557, GRMZM2G003157, GRMZM2G099944, GRMZM2G360681, GRMZM2G450500, GRMZM2G429955, GRMZM2G330024, AC204051.3_FG001, GRMZM2G700920, GRMZM2G374248,
ZCN14, GRMZM2G144610, GRMZM2G074138, GRMZM2G099337, GRMZM2G139324, GRMZM2G157621, AC192330.1_FG004, GRMZM2G148810, GRMZM2G173579, GRMZM2G315176, AC212823.4_FG003, GRMZM2G431033, GRMZM2G438129, GRMZM2G119186, GRMZM2G137961, GRMZM2G139462, AC218035.3_FG004, GRMZM2G075000, GRMZM2G009048, GRMZM2G415726, GRMZM2G091857, GRMZM2G044440, GRMZM2G087254, GRMZM2G077991, GRMZM2G014119,
GRMZM2G148130, GRMZM2G449479, GRMZM2G024155, AC196779.3_FG003, GRMZM2G089119, GRMZM2G114704, GRMZM2G067370, GRMZM2G398628, GRMZM2G144635, GRMZM2G039954, GRMZM2G004696, GRMZM2G102497, GRMZM2G005433, GRMZM2G073258, GRMZM2G033175, GRMZM2G481668, AC203804.4_FG008, GRMZM2G093744, GRMZM2G027797, GRMZM2G149317, GRMZM2G143202, GRMZM2G120954, AC200565.4_FG001, GRMZM2G700159, GRMZM2G041125,
GRMZM2G119219, GRMZM2G007555, GRMZM2G057509, GRMZM2G152764, GRMZM2G121495, GRMZM2G049888, GRMZM2G052650, GRMZM2G405090, GRMZM2G336761, GRMZM2G704130, GRMZM2G150260, GRMZM2G053554, GRMZM2G427451, GRMZM2G404121, GRMZM2G361593, GRMZM2G376727, GRMZM2G112198, GRMZM2G150478, GRMZM2G516421, GRMZM2G457789, GRMZM5G848365, GRMZM2G053991, GRMZM2G369260, GRMZM2G376085, GRMZM2G065839,
AC185656.3_FG002, GRMZM2G119527, GRMZM2G009538, GRMZM2G114044, GRMZM2G374169, GRMZM5G821439, GRMZM2G046849, GRMZM2G104549, GRMZM2G349996, GRMZM2G091543, GRMZM2G011878, GRMZM5G874697, GRMZM5G864266, GRMZM2G092085, GRMZM2G301803, GRMZM2G098696, GRMZM2G370905, GRMZM2G063931, GRMZM2G133396, AC195253.3_FG002, GRMZM2G309368, AC205703.4_FG002, GRMZM2G033022, GRMZM2G139886, GRMZM2G448241,
GRMZM5G837981, GRMZM2G129065, GRMZM2G101754, GRMZM2G054341, GRMZM2G000353, GRMZM2G037342, GRMZM2G528010, GRMZM2G150524, GRMZM2G119642, GRMZM5G831305, GRMZM2G152921, GRMZM2G143173, AC203001.3_FG001, GRMZM2G124975, GRMZM2G065012, GRMZM2G113917, GRMZM2G436710, GRMZM2G158261, GRMZM2G096806, AC187460.4_FG002, GRMZM2G702966, GRMZM2G067036, GRMZM2G043749, GRMZM2G071491, GRMZM2G107741,
GRMZM2G009032, GRMZM2G132693, GRMZM5G893547, GRMZM5G863897, GRMZM2G014233, GRMZM2G411308, GRMZM2G145633, GRMZM2G114873, GRMZM2G700569, GRMZM2G181073, AC205395.3_FG003, GRMZM2G703624, GRMZM5G804759, GRMZM2G049229, AC206969.3_FG001, GRMZM2G063737, GRMZM2G458549, GRMZM2G475495, GRMZM2G364851, GRMZM5G836429, GRMZM2G703008, GRMZM2G397247, GRMZM2G039983, GRMZM2G090338, AC195342.3_FG002

Family: TCP
